A KEGG organism pathway
Organism: Crotalus tigris (Tiger rattlesnake) (Eukaryotes > Animals > Reptiles > Squamata)
Projected from a reference pathway through KEGG orthologs, so not all of it need apply to this organism.

Reactions:
- Malonyl-[acp] methyl ester => 3-Ketoglutaryl-[acp] methyl ester. Malonyl-[acp] methyl ester + Malonyl-[acyl-carrier protein] <=> 3-Ketoglutaryl-[acp] methyl ester + CO2 + Acyl-carrier protein (R10115, EC 2.3.1.179). Catalysed by 3-oxoacyl-[acyl-carrier-protein] synthase II: OXSM (120308124).
- Glutaryl-[acp] methyl ester => 3-Ketopimeloyl-[acp] methyl ester. Glutaryl-[acp] methyl ester + Malonyl-[acyl-carrier protein] <=> 3-Ketopimeloyl-[acp] methyl ester + CO2 + Acyl-carrier protein (R10119, EC 2.3.1.179). Catalysed by 3-oxoacyl-[acyl-carrier-protein] synthase II: OXSM.
- Biotin => Biotinyl-5'-AMP. ATP + Biotin <=> Diphosphate + Biotinyl-5'-AMP (R01074, EC 6.3.4.10, 6.3.4.11, 6.3.4.15, 6.3.4.9). Catalysed by biotin---protein ligase: HLCS (120320378).
- Biotinyl-5'-AMP => Holo-[carboxylase]. Biotinyl-5'-AMP + Apo-[carboxylase] <=> AMP + Holo-[carboxylase] (R05145, EC 6.3.4.10, 6.3.4.11, 6.3.4.15, 6.3.4.9). Catalysed by biotin---protein ligase: HLCS.
- Biocytin => L-Lysine + Biotin. Biocytin + H2O <=> Biotin + L-Lysine (R01077, EC 3.5.1.12). Catalysed by biotinidase: BTD (120307312).

Name of this pathway: Biotin metabolism - Crotalus tigris (Tiger rattlesnake)
KEGG pathway ctig00780
Class: Metabolism > Metabolism of cofactors and vitamins

Biotin (vitamin H or vitamin B7) is the essential cofactor of biotin-dependent carboxylases, such as pyruvate carboxylase and acetyl-CoA carboxylase. Mammals cannot synthesize biotin, while in bacteria, fungi, and plants it is synthesized from pimelate thioester through different pathways. In E. coli and many organisms, pimelate thioester is derived from malonyl-ACP. The pathway starts with the methylation to malonyl-ACP methyl ester, followed by the fatty acid chain elongation cycle to form pimeloyl-ACP methyl ester, which is then demethylated to form pimeloyl-ACP. Pimeloyl-ACP is converted to biotin through the final four steps in the biotin bicyclic ring assembly, which are conserved among biotin-producing organisms. In B. subtilis, biotin is derived from pimeloyl-ACP formed by oxidative cleavage of long-chain acyl-ACPs. Some bacteria synthesize biotin from pimeloyl-CoA derived from pimelate. Biotin is covalently attached to biotin-dependent carboxylase by biotin protein ligase, also known as holocarboxylase synthase in mammals, to form an active holocarboxylase. After degradation of the biotinylated carboxylase into biocytin, it is further degraded by biotinidase to release free biotin, which is recycled in holocarboxylase synthesis. Biotin is catabolized by beta-oxidation of the valeric acid side chain or oxidation of sulfur in the heterocyclic ring.
